EMBL GEMs Corynebacterium nuruki S6 4: Amino Acid Metabolism
Organism: Corynebacterium nuruki S6 4
3 reactions and 5 genes.
The model file names no subsystems; reactions are grouped by the subsystem or pathway that their identifiers have in BiGG, VMH, KEGG or MetaCyc, so a group may be only a fragment of its pathway.

1. Pyridoxal-5-phosphate synthase (PLPS)
   Glyceraldehyde 3-phosphate + L-Glutamine + Alpha-D-Ribose 5-phosphate -> L-Glutamate + H+ + 3 H2O + Phosphate + Pyridoxal 5'-phosphate  (cytosol)
   Genes: WP_010118739.1 and WP_010118742.1

2. Ornithine transacetylase (ORNTAC), EC 2.3.1.35
   N2-Acetyl-L-ornithine + L-Glutamate <-> N-Acetyl-L-glutamate + Ornithine  (cytosol)
   Genes: WP_010119772.1 or WP_010122109.1

3. PUTA3, EC 1.2.1.88
   L-Glutamate 5-semialdehyde + H2O + NAD+ -> L-Glutamate + 2 H+ + NADH  (cytosol)
   Genes: WP_010121415.1